LOC101499757 targets
Cicer arietinum, PlantRegMap

Method: promoter scan with the factor's binding motif, no further support

Genes with the motif in their promoter (385):
LOC101514779, LOC105851533, LOC101493475, LOC101499964, LOC101494260, LOC101515079, LOC101507239, LOC101515678, LOC101505254, LOC101500606, LOC101510955, LOC101498751, LOC101494646, LOC101499869, LOC105851160, LOC101496635, LOC101497604, LOC105851162, LOC101503083, LOC101488710, LOC101504221, LOC101494546, LOC101493333, LOC101498003, LOC101504235,
LOC101508112, LOC105852895, TRNAT-AGU, LOC105851456, LOC101489335, LOC101497384, LOC105852004, LOC101493645, LOC101501265, LOC101503719, LOC101507621, LOC101495837, LOC101491564, LOC101490457, LOC101514332, LOC101494738, LOC101507115, LOC101502048, LOC101513848, LOC101515615, LOC101501734, LOC101515508, LOC101505673, LOC101513191, LOC101505703,
LOC101493920, LOC101497762, LOC101488427, LOC101509920, LOC101502213, LOC101510144, LOC101505715, LOC101496372, LOC101495096, LOC101501326, LOC101509670, LOC101494730, LOC101514506, LOC101513746, LOC101507197, LOC101501633, LOC101508565, LOC101505537, LOC101500012, LOC101505630, LOC101510672, LOC101501770, LOC101502643, LOC101507414, LOC101508215,
LOC101506728, LOC101500272, LOC101510298, LOC101500400, LOC101509294, LOC101503174, LOC105852971, LOC105851536, LOC101504699, LOC101493157, LOC101514100, LOC101512229, LOC101508866, LOC101504918, LOC101501464, LOC101493093, LOC101491191, LOC101506793, LOC101501134, LOC101508039, LOC101501385, LOC101512946, LOC101503143, LOC101508388, LOC101504838,
LOC101507637, LOC101490528, LOC101493279, LOC101488617, LOC101501758, LOC101514665, LOC101493355, LOC101495704, LOC101497020, LOC101502535, LOC101515089, LOC101490788, LOC101514444, LOC101508944, LOC101500990, LOC101512871, LOC101509476, LOC101490607, LOC101508321, LOC101507149, LOC101496636, LOC105852881, LOC101511390, LOC105852569, LOC101515752,
LOC105852342, LOC101504079, LOC101502927, LOC105851211, LOC101490311, LOC101507472, LOC101503082, LOC101499534, LOC105851154, LOC101501530, LOC101491800, LOC101509347, LOC101493380, LOC101502950, LOC101495428, LOC101499134, LOC101499883, LOC101515133, LOC101512181, LOC101498821, LOC101498924, LOC101497540, LOC101511095, LOC105852565, LOC101496935,
LOC101499465, LOC101510301, LOC101508474, LOC101508936, LOC101494280, LOC101501606, LOC101499104, LOC101492105, LOC101514701, LOC101506963, LOC101490978, LOC101498094, LOC101507508, LOC101500884, LOC105851740, LOC101510784, LOC101500242, LOC101513565, LOC101506193, LOC101501301, LOC101510021, LOC101497763, LOC101498949, LOC101499414, LOC101499196,
LOC101512548, LOC101508746, LOC105852738, LOC101496468, LOC101491703, LOC101496658, LOC101509728, LOC101497309, LOC101488539, LOC101508967, LOC105851635, LOC101492335, LOC101506036, LOC101499330, LOC101498097, LOC101500705, LOC101504601, LOC101511544, LOC105852076, LOC105851156, LOC101501149, LOC101510450, LOC101513124, LOC101499611, LOC101504181,
LOC101489415, LOC101495564, LOC101503109, LOC101490712, LOC101499296, LOC105852538, LOC101495321, LOC101499802, LOC101495110, LOC101498178, LOC101499466, LOC101499995, LOC105852231, LOC101510743, LOC101513294, LOC101494174, LOC101506234, LOC101498698, LOC101500810, LOC101501549, LOC105852978, LOC101489547, LOC101512904, LOC101504007, LOC101494565,
LOC105852976, LOC101497414, LOC101509033, LOC101499809, LOC101508047, LOC101512448, LOC101490371, LOC101510130, LOC101493198, LOC101488995, LOC101489285, LOC101511141, LOC101511419, LOC101506591, LOC105852851, LOC101494954, LOC105851131, LOC105852654, LOC101506812, LOC101512327, LOC101502228, LOC101489112, LOC105852502, LOC101488630, LOC101489562,
MPK1, LOC101505256, LOC101492779, LOC101493086, LOC101509200, LOC101500672, LOC101497016, LOC101512278, LOC101495675, LOC101489362, LOC101491233, LOC101508901, LOC101515784, LOC105852125, LOC101497432, LOC101498342, LOC101515146, LOC101509924, LOC101507293, LOC105851089, LOC101498904, LOC101513038, LOC101502544, LOC101502350, LOC105851880,
LOC101514454, LOC101496714, LOC105852394, LOC105852682, LOC101490943, LOC101507568, LOC101493701, LOC101495734, LOC105852728, LOC101514650, LOC101512541, LOC101501391, LOC101491001, LOC101512602, LOC101507108, LOC101501885, LOC101500204, LOC101508074, LOC101500804, LOC101510230, LOC101504177, LOC101508192, LOC101504391, LOC101507186, LOC101510663,
LOC101489041, LOC101497872, LOC101497093, LOC101514229, LOC101495104, LOC101491306, LOC101507640, LOC101498113, LOC101497316, LOC101509327, LOC101489289, LOC101497840, LOC101495964, LOC101493132, LOC101491549, LOC101491339, LOC105852150, LOC101490445, LOC101490149, LOC101500945, LOC101493780, LOC101495393, LOC101490530, LOC101499482, LOC101513164,
LOC101492065, LOC101501844, LOC101499483, LOC101511643, LOC101490295, LOC101490488, LOC101495304, LOC101493656, LOC101515225, LOC101511179, LOC101508352, LOC101510632, LOC105851188, LOC101515453, LOC101509084, LOC101494623, LOC101515022, LOC101506917, LOC105852568, LOC101500580, LOC101504346, LOC101494237, LOC101509406, LOC105852389, LOC101506023,
LOC101510159, LOC105851874, LOC105852131, LOC101491070, LOC105852123, LOC101492827, LOC101497123, LOC101500247, LOC105851396, LOC105852818, LOC101497435, LOC101503212, LOC101513328, LOC101511286, LOC101494004, LOC101499063, LOC101498036, LOC105852669, LOC101498103, LOC105851917, LOC105851457, LOC101499506, LOC101512524, LOC101511235, LOC101504618,
LOC101499017, LOC101508481, LOC101494334, LOC101504386, LOC101492138, LOC101509258, LOC101512152, LOC101504623, LOC101491068, LOC101497088
